Lactobacillus intestinalis DSM 6629

Carbohydrate-active enzymes of this genome, by CAZy family (locus or protein name [GenBank protein]).
Taxonomy ID: 151781
Lineage: cellular organisms; Bacteria; Bacillati; Bacillota; Bacilli; Lactobacillales; Lactobacillaceae; Lactobacillus
Glycoside Hydrolases (GH) in 20 proteins; GlycosylTransferases (GT) in 21 proteins; Carbohydrate Esterases (CE) in 2 proteins; Carbohydrate-Binding Modules (CBM) in 3 proteins

GH1 (2): KBW87_04535 [UTW39706.1]; KBW87_04515 [UTW39702.1]
GH2 (1): KBW87_03695 [UTW40985.1]
GH3 (1): KBW87_08750 [UTW41194.1]
GH13 (2): KBW87_04550 [UTW39709.1]; KBW87_07570 [UTW40234.1]
GH25 (3): KBW87_03875 [UTW39576.1]; KBW87_03905 [UTW39581.1]; KBW87_02550 [UTW40775.1]
GH31+CBM32 (1): KBW87_00660 [UTW40443.1]
GH32 (1): KBW87_02100 [UTW40709.1]
GH36 (1): KBW87_01145 [UTW40532.1]
GH42 (1): KBW87_03040 (fragment) [UTW41040.1]
GH65 (2): KBW87_07560 [UTW40232.1]; KBW87_02945 [UTW40848.1]
GH68 (1): KBW87_06980 [UTW41067.1]
GH73 (2): KBW87_06130 [UTW40004.1]; KBW87_00825 [UTW40475.1]
GH170 (1): KBW87_01075 [UTW40520.1]
GT2 (4): KBW87_07060 [UTW40137.1]; KBW87_00580 [UTW40428.1]; KBW87_05480 [UTW39881.1]; KBW87_07065 [UTW40138.1]
GT4 (5): KBW87_09325 [UTW41298.1]; KBW87_06175 [UTW41060.1]; KBW87_06465 [UTW40053.1]; KBW87_06470 [UTW40054.1]; KBW87_07070 [UTW40139.1]
GT8 (3): KBW87_00330 [UTW40381.1]; KBW87_00320 [UTW40379.1]; KBW87_00325 [UTW40380.1]
GT26 (1): KBW87_06180 [UTW40012.1]
GT28 (1): KBW87_04860 (MurG) [UTW39769.1]
GT32 (1): KBW87_06145 [UTW40006.1]
GT51 (2): KBW87_02695 [UTW40799.1]; KBW87_04130 [UTW39626.1]
GT113 (2): KBW87_09055 [UTW41248.1]; KBW87_09060 [UTW41249.1]
GT119 (2): KBW87_05075 [UTW39810.1]; KBW87_04735 [UTW39744.1]
CE7 (1): KBW87_08375 [UTW41128.1]
CE9 (1): KBW87_00665 (NagA) [UTW40444.1]
CBM34+GH13 (1): KBW87_07565 [UTW40233.1]
CBM50 (1): KBW87_04370 [UTW39673.1]